ARHGAP18: predicted functional interactions
Reactome functional interaction network. Organism: Homo sapiens.

ARHGAP18 has a predicted functional interaction (classifier score) with ARHGAP1 (0.95), ARHGAP10 (0.89), ARHGAP15 (0.91), ARHGAP22 (0.89), ARHGAP9 (0.89), RHOB (0.91), SRGAP1 (0.89), SRGAP3 (0.89), STARD13 (0.91).